AGORA2 Salinibacterium amurskyense DSM 16400: Alanine and aspartate metabolism
Organism: Salinibacterium amurskyense DSM 16400
9 reactions and 11 genes.

- L-alanine + H2O + NAD+ <-> H+ + NADH + Ammonium + Pyruvate in the cytosol. Alanine dehydrogenase (EC 1.4.1.1), encoded by CLV85_RS09750.
- 2-methyl-3-oxopropanoate + L-alanine <-> (S)-3-aminoisobutyric acid + Pyruvate in the cytosol. ala-L[c]:3-oxopropanoate aminotransferase (EC 2.6.1.18), encoded by CLV85_RS12550.
- L-alanine <-> D-alanine in the cytosol. Alanine Racemase (EC 5.1.1.1), encoded by CLV85_RS03690.
- 2 D-alanine + ATP -> ADP + D-Alanyl-D-alanine + H+ + phosphate in the cytosol. D-alanine--D-alanine ligase (EC 6.3.2.4), no gene assigned.
- D-alanine + FAD + H2O -> FADH2 + Ammonium + Pyruvate in the cytosol. D-Amino acid dehydrogenase (EC 1.4.99.1), encoded by CLV85_RS02170.
- L-aspartate + ATP + L-citrulline -> AMP + N(omega)-(L-Arginino)succinate + H+ + Diphosphate in the cytosol. Argininosuccinate Synthase (EC 6.3.4.5), encoded by CLV85_RS13245.
- N(omega)-(L-Arginino)succinate <-> L-arginine + Fumarate in the cytosol. Argininosuccinate Lyase (EC 4.3.2.1), encoded by CLV85_RS13250.
- L-aspartate -> Fumarate + Ammonium in the cytosol. L-aspartase (EC 4.3.1.1), encoded by CLV85_RS12840.
- 2-Oxoglutarate + L-aspartate <-> L-glutamate + Oxaloacetate in the cytosol. Aspartate Transaminase (EC 2.6.1.1), encoded by CLV85_RS02405 or CLV85_RS09895 or CLV85_RS02620 or CLV85_RS11760.

Genes: CLV85_RS09750, CLV85_RS03690, CLV85_RS13250, CLV85_RS13245, CLV85_RS12840, CLV85_RS02405, CLV85_RS09895, CLV85_RS02620, CLV85_RS11760, CLV85_RS02170, CLV85_RS12550